Valine, leucine and isoleucine degradation - Halococcus dombrowskii
KEGG pathway hdo00280
Organism: Halococcus dombrowskii (Prokaryotes > Archaea > Methanobacteriota > Halococcus)
The steps and any description are KEGG's general ones. This genome's genes are matched to them by orthology.
Class: Metabolism > Amino acid metabolism

[Propanoyl-CoA metabolism, propanoyl-CoA => succinyl-CoA (module M00741, complete in this genome)]
(1) Propanoyl-CoA => (S)-Methylmalonyl-CoA. ATP + Propanoyl-CoA + HCO3- <=> ADP + Orthophosphate + (S)-Methylmalonyl-CoA (R01859, EC 6.4.1.3). Catalysed by acetyl-CoA/propionyl-CoA/long-chain acyl-CoA carboxylase, biotin carboxylase, biotin carboxyl carrier protein: MUK72_06205; acetyl-CoA/propionyl-CoA carboxylase carboxyl transferase subunit: MUK72_06195, MUK72_10235; acetyl-CoA/propionyl-CoA carboxylase, PccX subunit: MUK72_06200, MUK72_10230.
(2) (S)-Methylmalonyl-CoA <=> (R)-Methylmalonyl-CoA. (R)-Methylmalonyl-CoA <=> (S)-Methylmalonyl-CoA (R02765, EC 5.1.99.1). Catalysed by methylmalonyl-CoA/ethylmalonyl-CoA epimerase: mce (MUK72_11130).
(3) (R)-Methylmalonyl-CoA <=> Succinyl-CoA (R00833, EC 5.4.99.2). Catalysed by methylmalonyl-CoA mutase, N-terminal domain: MUK72_05990, MUK72_11125; methylmalonyl-CoA mutase, C-terminal domain: MUK72_07490.

[Further reactions]
L-Leucine <=> 4-Methyl-2-oxopentanoate. L-Leucine + 2-Oxoglutarate <=> 4-Methyl-2-oxopentanoate + L-Glutamate (R01090, EC 2.6.1.42). Catalysed by branched-chain amino acid aminotransferase: MUK72_00750, MUK72_07050.
Enzyme N6-(dihydrolipoyl)lysine => Enzyme N6-(lipoyl)lysine. Enzyme N6-(dihydrolipoyl)lysine + NAD+ <=> Enzyme N6-(lipoyl)lysine + NADH + H+ (R07618, EC 1.8.1.4). Catalysed by dihydrolipoyl dehydrogenase: lpdA (MUK72_01225), lpdA (MUK72_16255).
3-Methylbutanoyl-CoA => 3-Methylcrotonyl-CoA. 3-Methylbutanoyl-CoA + FAD <=> 3-Methylcrotonyl-CoA + FADH2 (R04095, EC 1.3.8.7). Catalysed by acyl-CoA dehydrogenase: MUK72_06065, MUK72_07140, MUK72_08805, MUK72_17190, MUK72_17205.
(S)-2-Methylbutanoyl-CoA => 2-Methylbut-2-enoyl-CoA. (S)-2-Methylbutanoyl-CoA + Acceptor <=> 2-Methylbut-2-enoyl-CoA + Reduced acceptor (R03172, EC 1.3.8.7). Catalysed by acyl-CoA dehydrogenase: MUK72_06065, MUK72_07140, MUK72_08805, MUK72_17190, MUK72_17205.
2-Methylacetoacetyl-CoA => Propanoyl-CoA + Acetyl-CoA. Propanoyl-CoA + Acetyl-CoA <=> CoA + 2-Methylacetoacetyl-CoA (R00927, EC 2.3.1.16). Catalysed by acetyl-CoA acyltransferase: MUK72_03355, MUK72_06070, MUK72_10050.
Acetyl-CoA <=> Acetoacetyl-CoA. 2 Acetyl-CoA <=> CoA + Acetoacetyl-CoA (R00238, EC 2.3.1.16, 2.3.1.9). Catalysed by acetyl-CoA C-acetyltransferase: MUK72_09295, MUK72_10225, MUK72_11585, MUK72_17280; acetyl-CoA acyltransferase: MUK72_03355, MUK72_06070, MUK72_10050.
Acetyl-CoA + Acetoacetyl-CoA => (S)-3-Hydroxy-3-methylglutaryl-CoA. (S)-3-Hydroxy-3-methylglutaryl-CoA + CoA <=> Acetyl-CoA + H2O + Acetoacetyl-CoA (R01978, EC 2.3.3.10). Catalysed by hydroxymethylglutaryl-CoA synthase: MUK72_06280, MUK72_09300.
2-Methylpropanoyl-CoA => 2-Methylprop-2-enoyl-CoA. 2-Methylpropanoyl-CoA + Acceptor <=> 2-Methylprop-2-enoyl-CoA + Reduced acceptor (R02661, EC 1.3.8.7). Catalysed by acyl-CoA dehydrogenase: MUK72_06065, MUK72_07140, MUK72_08805, MUK72_17190, MUK72_17205.
(S)-Methylmalonate semialdehyde => Methylmalonate. (S)-Methylmalonate semialdehyde + NAD+ + H2O <=> Methylmalonate + NADH + H+ (R03869, EC 1.2.1.3). Catalysed by aldehyde dehydrogenase (NAD+): MUK72_08750, MUK72_10350, MUK72_11595.
L-Valine <=> 3-Methyl-2-oxobutanoic acid. L-Valine + 2-Oxoglutarate <=> 3-Methyl-2-oxobutanoic acid + L-Glutamate (R01214, EC 2.6.1.42). Catalysed by branched-chain amino acid aminotransferase: MUK72_00750, MUK72_07050.
2-Methyl-3-oxopropanoate => Propanoyl-CoA. 2-Methyl-3-oxopropanoate + CoA + NAD+ <=> Propanoyl-CoA + CO2 + NADH + H+ (R00922, EC 1.2.1.27). Catalysed by malonate-semialdehyde dehydrogenase (acetylating) / methylmalonate-semialdehyde dehydrogenase: MUK72_16620.
L-Isoleucine <=> (S)-3-Methyl-2-oxopentanoic acid. L-Isoleucine + 2-Oxoglutarate <=> (S)-3-Methyl-2-oxopentanoic acid + L-Glutamate (R02199, EC 2.6.1.42). Catalysed by branched-chain amino acid aminotransferase: MUK72_00750, MUK72_07050.

[Compounds on the reference map, across all species]
Acetyl-CoA; Thiamin diphosphate; Succinyl-CoA; Propanoyl-CoA; L-Leucine; 3-Methyl-2-oxobutanoic acid; Acetoacetate; L-Valine; 4-Methyl-2-oxopentanoate; Acetoacetyl-CoA; 2-Methyl-3-oxopropanoate; (S)-3-Hydroxy-3-methylglutaryl-CoA; L-Isoleucine; 2-Methylpropanoyl-CoA; (S)-3-Methyl-2-oxopentanoic acid; (S)-Methylmalonyl-CoA; (R)-3-Amino-2-methylpropanoate; (R)-Methylmalonyl-CoA; Methylmalonate; 3-Methylbutanoyl-CoA; 3-Methylcrotonyl-CoA; 3-Methylglutaconyl-CoA; L-3-Aminoisobutanoate; 2-Methylacetoacetyl-CoA; 2-Methylbut-2-enoyl-CoA; 2-Methylprop-2-enoyl-CoA; (2S,3S)-3-Hydroxy-2-methylbutanoyl-CoA; Branched chain fatty acid; 3-Hydroxyisovaleryl-CoA; (S)-3-Hydroxyisobutyryl-CoA; (S)-3-Hydroxyisobutyrate; (S)-Methylmalonate semialdehyde; Enzyme N6-(lipoyl)lysine; Enzyme N6-(dihydrolipoyl)lysine; 3-Methyl-1-hydroxybutyl-ThPP; [Dihydrolipoyllysine-residue (2-methylpropanoyl)transferase] S-(3-methylbutanoyl)dihydrolipoyllysine; 2-Methyl-1-hydroxypropyl-ThPP; [Dihydrolipoyllysine-residue (2-methylpropanoyl)transferase] S-(2-methylpropanoyl)dihydrolipoyllysine; 2-Methyl-1-hydroxybutyl-ThPP; [Dihydrolipoyllysine-residue (2-methylpropanoyl)transferase] S-(2-methylbutanoyl)dihydrolipoyllysine; (S)-2-Methylbutanoyl-CoA; 3-Hydroxyisovalerate

[Modules complete in this genome]
Propanoyl-CoA metabolism, propanoyl-CoA => succinyl-CoA (M00741)

[Related pathways]
Citrate cycle (TCA cycle); Pyrimidine metabolism; Valine, leucine and isoleucine biosynthesis; Propanoate metabolism; Terpenoid backbone biosynthesis
